L-arginine degradation via ADI pathway in Streptomyces olivoverticillatus

Class: Amino-acid degradation. Proteins placed by automatic annotation (unreviewed entries).

Sub-pathway: carbamoyl phosphate from L-arginine
Step 1 of 2: arginine deiminase (EC 3.5.3.6). Genes: arcA (FHS39_004673, A0A7W7PMP6)
  L-arginine + H2O = L-citrulline + NH4(+) [RHEA:19597]
